L-phenylalanine degradation in Trichuris muris

Class: Amino-acid degradation. Proteins placed by automatic annotation (unreviewed entries).

Sub-pathway: acetoacetate and fumarate from L-phenylalanine
Step 6 of 6: fumarylacetoacetase (EC 3.7.1.2). Genes: A0A5S6QXJ5
  4-fumarylacetoacetate + H2O = acetoacetate + fumarate + H(+) [RHEA:10244]

Not placed at a step:
Other members. Genes: A0A5S6QD42
